Organism: Vitis vinifera
Source: GrapeCyc enzyme list, placed on PMN pathways by enzyme name (computationally predicted pathway/genome database)

Reactions in order:
1. 5,6,7,8-tetrahydrobiopterin + L-tyrosine + dioxygen => L-dopa + 4a-hydroxy-L-erythro-5,6,7,8-tetrahydrobiopterin (EC 1.14.16.2)
   no enzyme is linked to this step in the database
2. L-dopa + 2-oxoglutarate <=> 3-(3,4-dihydroxyphenyl)pyruvate + L-glutamate (EC 2.6.1.49)
   no enzyme is linked to this step in the database
3. 3-(3,4-dihydroxyphenyl)pyruvate + NAD(P)H + H+ => (R)-3-(3,4-dihydroxyphenyl)lactate + NAD(P)+ (EC 1.1.1.237)
   enzyme: hydroxyphenyllactate dehydrogenase, encoded by Vitvi09g00356, Vitvi09g00358
4. (R)-3-(3,4-dihydroxyphenyl)lactate + (E)-caffeoyl-CoA => rosmarinate + coenzyme A (EC 2.3.1.140)
   no enzyme is linked to this step in the database
5. L-phenylalanine => trans-cinnamate + ammonium (EC 4.3.1.25, 4.3.1.24)
   enzyme: phenylalanine ammonia-lyase, encoded by Vitvi13g00622, Vitvi11g00115, Vitvi00g04609, Vitvi11g01361, Vitvi13g04173, Vitvi11g04023, Vitvi11g04024, Vitvi11g04025, Vitvi11g04035, Vitvi11g04036, Vitvi06g04091
6. H+ + trans-cinnamate + dioxygen + NADPH => H2O + NADP+ + 4-coumarate (EC 1.14.13.11)
   enzyme: cinnamate 4-hydroxylase, encoded by Vitvi11g00924, Vitvi11g01045, Vitvi06g00803
7. 4-coumarate + coenzyme A + ATP => (E)-4-coumaroyl-CoA + AMP + diphosphate (EC 6.2.1.12)
   enzyme: 4-coumarate--CoA ligase, encoded by Vitvi17g00148, Vitvi08g04351, Vitvi11g01257, Vitvi11g01258, Vitvi04g00890, Vitvi16g00139, Vitvi06g01318
8. (R+)-3-(4-hydroxyphenyl)lactate + (E)-4-coumaroyl-CoA => 4-coumaroyl-4'-hydroxyphenyllactate + coenzyme A (EC 2.3.1.-)
   no enzyme is linked to this step in the database
9. 4-coumaroyl-4'-hydroxyphenyllactate + a reduced [NADPH-hemoprotein reductase] + dioxygen => 4-coumaroyl-3',4'-dihydroxyphenyllactate + an oxidized [NADPH-hemoprotein reductase] + H2O (EC 1.14.14.-)
   no enzyme is linked to this step in the database
10. 4-coumaroyl-3',4'-dihydroxyphenyllactate + a reduced [NADPH-hemoprotein reductase] + dioxygen => rosmarinate + an oxidized [NADPH-hemoprotein reductase] + H2O (EC 1.14.14.-)
   no enzyme is linked to this step in the database
11. 4-coumaroyl-4'-hydroxyphenyllactate + a reduced [NADPH-hemoprotein reductase] + dioxygen => caffeoyl-4'-hydroxyphenyllactate + an oxidized [NADPH-hemoprotein reductase] + H2O (EC 1.14.14.-)
   no enzyme is linked to this step in the database
   follows step 8
12. caffeoyl-4'-hydroxyphenyllactate + a reduced [NADPH-hemoprotein reductase] + dioxygen => rosmarinate + an oxidized [NADPH-hemoprotein reductase] + H2O (EC 1.14.14.-)
   no enzyme is linked to this step in the database
13. L-tyrosine + 2-oxoglutarate <=> 3-(4-hydroxyphenyl)pyruvate + L-glutamate (EC 2.6.1.1, 2.6.1.57, 2.6.1.5, 2.6.1.27)
   enzyme: tyrosine aminotransferase, encoded by Vitvi12g04064, Vitvi09g00444, Vitvi19g00186, Vitvi04g00367, Vitvi16g00853, Vitvi12g00270, Vitvi12g00272, Vitvi01g00672, Vitvi12g02300
   enzyme: aromatic-amino-acid transaminase, encoded by Vitvi04g04297, Vitvi04g01056
14. 3-(4-hydroxyphenyl)pyruvate + NAD(P)H + H+ => (R+)-3-(4-hydroxyphenyl)lactate + NAD(P)+ (EC 1.1.1.237)
   enzyme: (R+)-3-(4-hydroxyphenyl)lactate:NADP+ oxidoreductase, encoded by Vitvi09g00356, Vitvi09g00358

Genes (34): Vitvi09g00356, Vitvi09g00358, Vitvi13g00622, Vitvi11g00115, Vitvi00g04609, Vitvi11g01361, Vitvi13g04173, Vitvi11g04023, Vitvi11g04024, Vitvi11g04025, Vitvi11g04035, Vitvi11g04036, Vitvi06g04091, Vitvi11g00924, Vitvi11g01045, Vitvi06g00803, Vitvi17g00148, Vitvi08g04351, Vitvi11g01257, Vitvi11g01258, Vitvi04g00890, Vitvi16g00139, Vitvi06g01318, Vitvi12g04064, Vitvi09g00444, Vitvi19g00186, Vitvi04g00367, Vitvi16g00853, Vitvi04g04297, Vitvi04g01056, Vitvi12g00270, Vitvi12g00272, Vitvi01g00672, Vitvi12g02300

This is the pathway superpathway of rosmarinic acid biosynthesis

Identifier: PWY-5071
Pathway class: Cinnamate Biosynthesis
Sub-pathways: rosmarinic acid biosynthesis II; rosmarinic acid biosynthesis I
Linked pathways: L-tyrosine -> L-tyrosine biosynthesis II
Expected taxonomic range: Tracheophyta
Expected taxonomic range: Tracheophyta
References: PMID 12482446, 12721853, 11943155, 5484678, 15284489, 16133208, 7948897

Summary (from the reference record of this pathway):
General background: This superpathway illustrates the metabolic steps of the rosmarinic acid biosynthesis. Rosmarinic acid (RA) is an ester of caffeic acid and 3,4-dihydrophenyllactic acid and is widely spread in species of the Lamiaceae and Boraginaceae [PMID 12482446] but also occurs in lower plants such as ferns and hornworts [PMID 12721853]. Beside rosmarinic acid its 3'-O-β-glucoside (rosmarinic acid 3'-O-β-glucoside) has been identified in the hornwort Anthoceros agrestis [PMID 16133208] accumulating up to 1% of the cell dry weight. Other rosmarinic acid derivatives of biological importance are lithospermic acid, a conjugate of rosmarinic acid and caffeic acid, and lithospermic acid B a dimer of rosmarinic acid [PMID 12482446]. The biosynthesis of rosmarinic acid has been extensively studied for two reasons. Rosmarinic acid has been shown to be a useful compound with regard to medicine virtue and as food additive. In addition, RA is considered as a preformed, constitutively accumulated compound involved in the defense against microbes. The other reason was the challenge to unravel the interesting biosynthesis consisting of two parallel biosynthetic pathways that have to be regulated in a coordinated manner [PMID 11943155]. About the pathway: RA biosynthesis has been first investigated in Mentha arvense and Mentha piperita [PMID 5484678] confirming the involvement of two parallel pathways for the making of rosmarinic acid. The metabolic origin for the formation of the two crucial compounds coumaroyl-CoA and 4-hydroxyphenyllactate was identified as L-phenylalanine and L-tyrosine, respectively. The most experimental support for the RA biosynthesis has been obtained from species of the Lamiaceae family (Coleus blumei, Anchusa officinalis) elucidating the detailed enzymatic steps resulting in the formation of RA (rosmarinic acid biosynthesis I) [PMID 12482446]. Coumaroyl-CoA is one of the essential components being used for the assembly of rosmarinic acid. It is derived from L-phenylalanine in three well characterized enzymatic steps in plants catalyzed by L-phenylalanine-ammonia-lyase (PAL), cinnamic acid 4-hydroxylase (C4H) and 4-coumaric acid-CoA ligase (4CL) (compare phenylpropanoid biosynthesis, initial reactions). The other metabolic branch contributing to the biosynthesis of RA originates from L-tyrosine resulting in the formation of 4-hydroxyphenyllactate (4HPL). The two moieties of the parallel pathways are connected by rosmarinic acid synthase (RAS) catalyzing a transesterification reaction. The RAS accepted caffeoyl-CoA and 3,4-dihydroxyphenyllactic acid (DHPL) resulting in the formation of rosmarinic acid. It should be noted that only the R(+)-stereoisomer of 3,4-dihydroxyphenyllactic acid is accepted by the RAS. On the other side 4-coumaroyl-CoA and either DHPL or its monohydroxylated isomer, 4-hydroxyphenyllactic acid (pHPL) was converted to their corresponding coumaroyl-hydroxyphenyllactates. The enzymatic capability of RAS and the precedent enzyme hydroxypuruvate reductase [PMID 15284489] to accept different substrates (mono- or dihydroxylated forms of phenyllactates/phenylacetates) prompted the proposition for a potential second biosynthetic route for RA (rosmarinic acid biosynthesis II). The enzyme catalyzing the entry step into this potential pathway is tyrosine hydroxylase (EC 1.14.16.2) and has been purified from Portulaca grandiflora. The formation of L-3,4-dihydroxyphenylalanine (DOPA) can also be accomplished by the action of polyphenol oxidases (EC 1.10.3.1) (e.g. [PMID 7948897]). It is not known precisely at what stage or order in the rosmarinic acid biosynthesis the two hydroxygroups in the 3- and 3'-position of the phenolic rings of 4-coumaroyl-4'-hydroxyphenyllactate are introduced. These two last steps are catalyzed by two separate cytochrome P450 dependent monooxygenases introducing hydroxyl groups to the 3- and 3'-position of 4-coumaroyl-4'-hydroxyphenyllactate [PMID 11943155]. Whereas the 3-hydroxylation of this hydroxycinnamic acid ester has been established the 3'-hydroxylation has yet to be fully characterized.
